Ubiquinone biosynthesis in Halomonas korlensis

Class: Cofactor biosynthesis. Proteins placed by automatic annotation (unreviewed entries).

Member: chorismate lyase (EC 4.1.3.40). Genes: ubiC (SAMN04487955_10399, A0A1I7GLN6)
  chorismate = 4-hydroxybenzoate + pyruvate [RHEA:16505]
Member: 4-hydroxybenzoate polyprenyltransferase (EC 2.5.1.39). Genes: ubiA (SAMN04487955_103100, A0A1I7GLQ4)
  all-trans-octaprenyl diphosphate + 4-hydroxybenzoate = 4-hydroxy-3-(all-trans-octaprenyl)benzoate + diphosphate [RHEA:27782]
Member: 2-methoxy-6-polyprenyl-1,4-benzoquinol methylase (EC 2.1.1.201); demethylmenaquinone methyltransferase (EC 2.1.1.163). Genes: ubiE (SAMN04487955_104184, A0A1I7HE61)
  a 2-methoxy-6-(all-trans-polyprenyl)benzene-1,4-diol + S-adenosyl-L-methionine = a 5-methoxy-2-methyl-3-(all-trans-polyprenyl)benzene-1,4-diol + S-adenosyl-L-homocysteine + H(+) [RHEA:28286]
  a 2-demethylmenaquinol + S-adenosyl-L-methionine = a menaquinol + S-adenosyl-L-homocysteine + H(+) [RHEA:42640]
Member: 4-hydroxy-3-polyprenylbenzoate decarboxylase (EC 4.1.1.98). Genes: ubiD (SAMN04487955_104201, A0A1I7HEF9)
  a 4-hydroxy-3-(all-trans-polyprenyl)benzoate + H(+) = a 2-(all-trans-polyprenyl)phenol + CO2 [RHEA:41680]
Member: 3-demethylubiquinol 3-O-methyltransferase (EC 2.1.1.64); 2-polyprenyl-6-hydroxyphenol methylase (EC 2.1.1.222). Genes: ubiG (SAMN04487955_10193, A0A1I7EYH0)
  a 3-demethylubiquinol + S-adenosyl-L-methionine = a ubiquinol + S-adenosyl-L-homocysteine + H(+) [RHEA:44380]
  a 3-(all-trans-polyprenyl)benzene-1,2-diol + S-adenosyl-L-methionine = a 2-methoxy-6-(all-trans-polyprenyl)phenol + S-adenosyl-L-homocysteine + H(+) [RHEA:31411]
Member: 3-demethoxyubiquinol 3-hydroxylase (EC 1.14.99.60). Genes: coq7 (SAMN04487955_11051, A0A1I7JEB2)
  a 5-methoxy-2-methyl-3-(all-trans-polyprenyl)benzene-1,4-diol + AH2 + O2 = a 3-demethylubiquinol + A + H2O [RHEA:50908]
Other members. Genes: SAMN04487955_103183 (A0A1I7GR67), SAMN04487955_103182 (A0A1I7GR79), ubiT (SAMN04487955_103230, A0A1I7GTB4), ubiV (SAMN04487955_103233, A0A1I7GTD4), ubiU (SAMN04487955_103234, A0A1I7GTK2), SAMN04487955_103306 (A0A1I7GWY1), ubiJ (SAMN04487955_104185, A0A1I7HDQ4), ubiB (SAMN04487955_104186, A0A1I7HDV9), ubiK (SAMN04487955_11553, A0A1I7K7D2)
